Polyamine metabolism > polyamine conjugation > spermidine disinapoyl transferase
Lupinus albus, MapMan bin assignment (PLAZA 5.0)

Identifier: 8.4.1
Parent bin: Polyamine metabolism > polyamine conjugation

Genes assigned to this bin (3):
- Lalb_Chr18g0051511
- Lalb_Chr18g0051471
- Lalb_Chr20g0108731
